AGORA2 Senegalimassilia anaerobia JC110: Fatty acid oxidation
Organism: Senegalimassilia anaerobia JC110
3 reactions and 4 genes.

- acyl carrier protein + Acetyl-CoA <-> Acetyl-ACP + CoA in the cytosol. Acetyl Coenzyme A Acp Transacylase (EC 2.3.1.38), encoded by fabF and SFHG_RS01280.
- L-Carnitine + crotonobetainyl-CoA <-> L-Carnitinyl-CoA + crotonobetaine in the cytosol. crotonobetainyl-CoA: carnitine CoA transferase (EC 2.8.3.21), encoded by caiB.
- acyl carrier protein + Malonyl-CoA <-> CoA + Malonyl-[acyl-carrier protein] in the cytosol. Malonyl Coenzyme A-Acp Transacylase (EC 2.3.1.85), encoded by fabD.